Other types of O-glycan biosynthesis - Rhynchophorus ferrugineus (red palm weevil)
KEGG pathway rfg00514
Organism: Rhynchophorus ferrugineus (red palm weevil) (Eukaryotes > Animals > Insects > Coleoptera)
Genes are placed on KEGG's reference pathway by orthology. The organism may not use every step.
Class: Metabolism > Glycan biosynthesis and metabolism

[Reactions]
- UDP-alpha-D-galactose + Procollagen 5-hydroxy-L-lysine <=> UDP + 5-(D-Galactosyloxy)-L-lysine-procollagen (R03380, EC 2.4.1.50). Catalysed by collagen beta-1,O-galactosyltransferase: 143204280.
- Dolichyl phosphate D-mannose + [Protein]-L-serine <=> Dolichyl phosphate + G13027 (R07620, EC 2.4.1.109). Catalysed by dolichyl-phosphate-mannose-protein mannosyltransferase: twisted (143201218), rt (143202691).
- UDP-D-xylose + G13051 <=> UDP + G03532 (R09290, EC 2.4.2.42). Catalysed by UDP-D-xylose:beta-D-glucoside alpha-1,3-D-xylosyltransferase: shams (143199994).
- GDP-L-fucose + [Protein]-L-serine <=> GDP + G13052 (R09295, EC 2.4.1.221). Catalysed by peptide-O-fucosyltransferase: O-fut2 (143201470), O-fut1 (143202372).
- UDP-N-acetyl-D-glucosamine + G13052 <=> UDP + G13053 (R09296, EC 2.4.1.222). Catalysed by fringe: fng (143192063).
- UDP-N-acetyl-D-glucosamine + [Protein]-L-serine <=> UDP + G12573 (R09304, EC 2.4.1.255). Catalysed by protein O-GlcNAc transferase: sxc (143204786); EGF domain-specific O-GlcNAc transferase: Eogt (143192899).
- UDP-D-glucose + [Protein]-L-serine <=> UDP + G13051 (R09315, EC 2.4.1.376). Catalysed by EGF-domain serine glucosyl/xylosyltransferase: 143192602.
- UDP-D-glucose + G13052 <=> UDP + G10981 (R09316, EC 2.4.1.-). Catalysed by UDP-glucose:O-linked fucose beta-1,3-glucosyltransferase: 143190233.
- UDP-D-glucuronate + Thomsen-Friedenreich antigen <=> UDP + Glucuronylated core 1 glycans (linear) (R12482, EC 2.4.1.135). Catalysed by beta-1,3-glucuronyltransferase P: GlcAT-P (143197037).
- UDP-D-xylose + G03532 <=> UDP + G10913 (R12637, EC 2.4.2.62). Catalysed by xylosyl alpha-1,3-xylosyltransferase: Xxylt (143203000).
